Organism: Rhizopus delemar RA 99-880. Proteins placed by automatic annotation (unreviewed entries).

Sub-pathway: 5-aminolevulinate from glycine
Step 1 of 1: 5-aminolevulinate synthase (EC 2.3.1.37). Genes: RO3G_12211 (I1CGC0)
  succinyl-CoA + glycine + H(+) = 5-aminolevulinate + CO2 + CoA [RHEA:12921]

Sub-pathway: coproporphyrinogen-III from 5-aminolevulinate
Step 1 of 4: porphobilinogen synthase (EC 4.2.1.24). Genes: RO3G_03403 (I1BR69)
  2 5-aminolevulinate = porphobilinogen + 2 H2O + H(+) [RHEA:24064]
Step 4 of 4: uroporphyrinogen decarboxylase (EC 4.1.1.37). Genes: RO3G_14742 (I1CNK1)
  uroporphyrinogen III + 4 H(+) = coproporphyrinogen III + 4 CO2 [RHEA:19865]
  uroporphyrinogen I + 4 H(+) = coproporphyrinogen I + 4 CO2 [RHEA:31239]

Sub-pathway: protoporphyrin-IX from protoporphyrinogen-IX
Step 1 of 1: protoporphyrinogen oxidase (EC 1.3.3.4). Genes: RO3G_04971 (I1BVN6)
  protoporphyrinogen IX + 3 O2 = protoporphyrin IX + 3 H2O2 [RHEA:25576]

Not placed at a step:
Other members. Genes: RO3G_03010 (I1BQ26), RO3G_09329 (I1C839), RO3G_09745 (I1C9A5), RO3G_14012 (I1CLH1)

Pathway: protoporphyrin-IX biosynthesis (porphyrin-containing compound metabolism) in Rhizopus delemar RA 99-880.
